Nucleotide-sugar metabolism in Globicatella sulfidifaciens DSM 15739

Class: Carbohydrate metabolism. Proteins placed by automatic annotation (unreviewed entries).

Member: UTP--glucose-1-phosphate uridylyltransferase (EC 2.7.7.9). Genes: SAMN02746011_00434 (A0A1T4JVL0), SAMN02746011_00433 (A0A1T4JVU0), SAMN02746011_01058 (A0A1T4LDC7), SAMN02746011_01545 (A0A1T4MUB9)
  alpha-D-glucose 1-phosphate + UTP + H(+) = UDP-alpha-D-glucose + diphosphate [RHEA:19889]
